Glutathione metabolism in Halomonas nitroreducens

Class: Sulfur metabolism. Proteins placed by automatic annotation (unreviewed entries).

Member: glutathione gamma-glutamate hydrolase (EC 3.4.19.13); gamma-glutamyltransferase (EC 2.3.2.2). Genes: ggt (EKG36_19525, A0A3S0HM65)
  glutathione + H2O = L-cysteinylglycine + L-glutamate [RHEA:28807]
  an N-terminal (5-L-glutamyl)-[peptide] + an alpha-amino acid = 5-L-glutamyl amino acid + an N-terminal L-alpha-aminoacyl-[peptide] [RHEA:23904]
  an S-substituted glutathione + H2O = an S-substituted L-cysteinylglycine + L-glutamate [RHEA:59468]
